Pathway: Polyketide sugar unit biosynthesis - Actinomyces naeslundii
KEGG pathway ane00523
Organism: Actinomyces naeslundii (Prokaryotes > Bacteria > Actinomycetota > Actinomyces)
Genes are placed on KEGG's reference pathway by orthology. The organism may not use every step.
Class: Metabolism > Metabolism of terpenoids and polyketides

## dTDP-L-Rha biosynthesis, Glc-1P => dTDP-L-Rha (module M00793, partly present)
Step 1: D-Glucose 1-phosphate => dTDP-glucose. dTTP + D-Glucose 1-phosphate <=> Diphosphate + dTDP-glucose (R02328, EC 2.7.7.24). Catalysed by glucose-1-phosphate thymidylyltransferase: rmlA (ATCC27039_16230), ATCC27039_17160.
Step 2: dTDP-glucose => dTDP-4-oxo-6-deoxy-D-glucose. dTDP-glucose <=> dTDP-4-oxo-6-deoxy-D-glucose + H2O (R06513, EC 4.2.1.46). Catalysed by dTDP-glucose 4,6-dehydratase: ATCC27039_16380.
Step 3: dTDP-4-oxo-6-deoxy-D-glucose => dTDP-4-dehydro-beta-L-rhamnose. Reaction R06514. No gene is listed for this step.
Step 4: dTDP-4-dehydro-beta-L-rhamnose => dTDP-L-rhamnose. dTDP-L-rhamnose + NADP+ <=> dTDP-4-dehydro-beta-L-rhamnose + NADPH + H+ (R02777, EC 1.1.1.133). Catalysed by dTDP-4-dehydrorhamnose reductase: ATCC27039_16250.

## Further reactions
dTDP-6-deoxy-beta-L-talose <=> dTDP-L-rhamnose (R10279, EC 5.1.3.25). Catalysed by dTDP-L-rhamnose 4-epimerase: ATCC27039_16320.
